# Lipoic acid metabolism - Shigella sp. PAMC 28760
KEGG pathway shq00785
Organism: Shigella sp. PAMC 28760 (Prokaryotes > Bacteria > Enterobacteria > Shigella)
Genes are placed on KEGG's reference pathway by orthology. The organism may not use every step.
Class: Metabolism > Metabolism of cofactors and vitamins

Pyruvate oxidation, pyruvate => acetyl-CoA (module M00307, complete in this genome):
1) Pyruvate + Thiamin diphosphate => 2-(alpha-Hydroxyethyl)thiamine diphosphate. Pyruvate + Thiamin diphosphate <=> 2-(alpha-Hydroxyethyl)thiamine diphosphate + CO2 (R00014, EC 1.2.4.1). Catalysed by pyruvate dehydrogenase E1 component: aceE (A0259_04405).
2) 2-(alpha-Hydroxyethyl)thiamine diphosphate + Enzyme N6-(lipoyl)lysine <=> [Dihydrolipoyllysine-residue acetyltransferase] S-acetyldihydrolipoyllysine + Thiamin diphosphate (R03270, EC 1.2.4.1). Catalysed by pyruvate dehydrogenase E1 component: aceE.
3) [Dihydrolipoyllysine-residue acetyltransferase] S-acetyldihydrolipoyllysine => Acetyl-CoA + Enzyme N6-(dihydrolipoyl)lysine. Acetyl-CoA + Enzyme N6-(dihydrolipoyl)lysine <=> CoA + [Dihydrolipoyllysine-residue acetyltransferase] S-acetyldihydrolipoyllysine (R02569, EC 2.3.1.12). Catalysed by pyruvate dehydrogenase E2 component (dihydrolipoyllysine-residue acetyltransferase): aceF (A0259_04410).
- Alternative to steps 1-3: Pyruvate => Acetyl-CoA. Pyruvate + CoA + NAD+ <=> Acetyl-CoA + CO2 + NADH + H+ (R00209, EC 1.2.1.104). Catalysed by pyruvate dehydrogenase E1 component: aceE; dihydrolipoyl dehydrogenase: A0259_04415; pyruvate dehydrogenase E2 component (dihydrolipoyllysine-residue acetyltransferase): aceF. Alternatively: 2 Reduced ferredoxin + Acetyl-CoA + CO2 + 2 H+ <=> 2 Oxidized ferredoxin + Pyruvate + CoA (R01196, EC 1.2.7.1). Catalysed by pyruvate-ferredoxin/flavodoxin oxidoreductase: A0259_11000. Alternatively: Pyruvate + CoA + Oxidized flavodoxin <=> Acetyl-CoA + CO2 + Reduced flavodoxin (R10866, EC 1.2.8.1). Catalysed by pyruvate-ferredoxin/flavodoxin oxidoreductase: A0259_11000.
4) Enzyme N6-(dihydrolipoyl)lysine <=> Enzyme N6-(lipoyl)lysine. Enzyme N6-(dihydrolipoyl)lysine + NAD+ <=> Enzyme N6-(lipoyl)lysine + NADH + H+ (R07618, EC 1.8.1.4). Catalysed by dihydrolipoyl dehydrogenase: A0259_04415.

Lipoic acid biosynthesis, plants and bacteria, octanoyl-ACP => dihydrolipoyl-E2/H (module M00881, complete in this genome):
1) Octanoyl-[acp] => [Lipoyl-carrier protein E2]-N6-octanoyl-L-lysine. Octanoyl-[acp] + Lipoyl-carrier protein E2 <=> [Lipoyl-carrier protein E2]-N6-octanoyl-L-lysine + Acyl-carrier protein (R12427, EC 2.3.1.181). Catalysed by lipoyl(octanoyl) transferase: A0259_06840.
2) [Lipoyl-carrier protein E2]-N6-octanoyl-L-lysine => Enzyme N6-(dihydrolipoyl)lysine. [Lipoyl-carrier protein E2]-N6-octanoyl-L-lysine + [Fe-S] cluster scaffold protein carrying a [4Fe-4S]2+ cluster + 2 S-Adenosyl-L-methionine + 2 Reduced [2Fe-2S] ferredoxin + 8 H+ <=> Enzyme N6-(dihydrolipoyl)lysine + [Fe-S] cluster scaffold protein + 2 Hydrogen sulfide + 4 Fe2+ + 2 L-Methionine + 2 5'-Deoxyadenosine + 2 Oxidized [2Fe-2S] ferredoxin (R12423, EC 2.8.1.8). Catalysed by lipoyl synthase: A0259_06825.
3) From the substrate of step 1: Octanoyl-[acp] => [Glycine cleavage system H]-N6-octanoyl-L-lysine. Octanoyl-[acp] + Glycine cleavage system H <=> [Glycine cleavage system H]-N6-octanoyl-L-lysine + Acyl-carrier protein (R12428, EC 2.3.1.181). Catalysed by lipoyl(octanoyl) transferase: A0259_06840.
4) [Glycine cleavage system H]-N6-octanoyl-L-lysine => Dihydrolipoylprotein. [Glycine cleavage system H]-N6-octanoyl-L-lysine + [Fe-S] cluster scaffold protein carrying a [4Fe-4S]2+ cluster + 2 S-Adenosyl-L-methionine + 2 Reduced [2Fe-2S] ferredoxin + 8 H+ <=> Dihydrolipoylprotein + [Fe-S] cluster scaffold protein + 2 Hydrogen sulfide + 4 Fe2+ + 2 L-Methionine + 2 5'-Deoxyadenosine + 2 Oxidized [2Fe-2S] ferredoxin (R12424, EC 2.8.1.8). Catalysed by lipoyl synthase: A0259_06825.

Glycine cleavage system (module M00621, complete in this genome):
1) Glycine + Lipoylprotein <=> [Protein]-S8-aminomethyldihydrolipoyllysine + CO2 (R03425, EC 1.4.4.2). Catalysed by glycine cleavage system P protein (glycine dehydrogenase): A0259_18080.
2) [Protein]-S8-aminomethyldihydrolipoyllysine + Tetrahydrofolate <=> Dihydrolipoylprotein + 5,10-Methylenetetrahydrofolate + Ammonia (R04125, EC 2.1.2.10). Catalysed by glycine cleavage system T protein (aminomethyltransferase): gcvT (A0259_18090).
3) Dihydrolipoylprotein <=> Lipoylprotein. Dihydrolipoylprotein + NAD+ <=> Lipoylprotein + NADH + H+ (R03815, EC 1.8.1.4). Catalysed by dihydrolipoyl dehydrogenase: A0259_04415.
4) From the substrate of step 2: Glycine + Tetrahydrofolate => Ammonia + 5,10-Methylenetetrahydrofolate. Glycine + Tetrahydrofolate + NAD+ <=> 5,10-Methylenetetrahydrofolate + Ammonia + CO2 + NADH + H+ (R01221, EC 1.4.1.27). Catalysed by glycine cleavage system P protein (glycine dehydrogenase): A0259_18080; dihydrolipoyl dehydrogenase: A0259_04415; glycine cleavage system T protein (aminomethyltransferase): gcvT; glycine cleavage system H protein: A0259_18085.

Further reactions:
- 2-Oxoglutarate + Thiamin diphosphate => 3-Carboxy-1-hydroxypropyl-ThPP. 2-Oxoglutarate + Thiamin diphosphate <=> 3-Carboxy-1-hydroxypropyl-ThPP + CO2 (R00621, EC 1.2.4.2). Catalysed by 2-oxoglutarate dehydrogenase E1 component: A0259_07335.
- 3-Carboxy-1-hydroxypropyl-ThPP + Enzyme N6-(lipoyl)lysine <=> [Dihydrolipoyllysine-residue succinyltransferase] S-succinyldihydrolipoyllysine + Thiamin diphosphate (R03316, EC 1.2.4.2). Catalysed by 2-oxoglutarate dehydrogenase E1 component: A0259_07335.
- [Dihydrolipoyllysine-residue succinyltransferase] S-glutaryldihydrolipoyllysine => Enzyme N6-(dihydrolipoyl)lysine + Glutaryl-CoA. Glutaryl-CoA + Enzyme N6-(dihydrolipoyl)lysine <=> CoA + [Dihydrolipoyllysine-residue succinyltransferase] S-glutaryldihydrolipoyllysine (R02571, EC 2.3.1.61). Catalysed by 2-oxoglutarate dehydrogenase E2 component (dihydrolipoamide succinyltransferase): A0259_07340.
- [Dihydrolipoyllysine-residue succinyltransferase] S-succinyldihydrolipoyllysine => Succinyl-CoA + Enzyme N6-(dihydrolipoyl)lysine. Succinyl-CoA + Enzyme N6-(dihydrolipoyl)lysine <=> CoA + [Dihydrolipoyllysine-residue succinyltransferase] S-succinyldihydrolipoyllysine (R02570, EC 2.3.1.61). Catalysed by 2-oxoglutarate dehydrogenase E2 component (dihydrolipoamide succinyltransferase): A0259_07340.
- (R)-Lipoate => Lipoyl-AMP. ATP + (R)-Lipoate <=> Diphosphate + Lipoyl-AMP (R07770, EC 6.3.1.20). Catalysed by lipoate---protein ligase: lplA (A0259_03725).
- Octanoic acid => [Lipoyl-carrier protein E2]-N6-octanoyl-L-lysine. ATP + Octanoic acid + Lipoyl-carrier protein E2 <=> [Lipoyl-carrier protein E2]-N6-octanoyl-L-lysine + AMP + Diphosphate (R12429, EC 6.3.1.20). Catalysed by lipoate---protein ligase: lplA.
- (R)-Lipoate => Lipoylprotein. ATP + (R)-Lipoate + Glycine cleavage system H <=> Lipoylprotein + AMP + Diphosphate (R12433, EC 6.3.1.20). Catalysed by lipoate---protein ligase: lplA.
- Dihydrolipoate => Dihydrolipoyl-AMP. ATP + Dihydrolipoate <=> Dihydrolipoyl-AMP + Diphosphate (R12434). Catalysed by lipoate---protein ligase: lplA.
- (R)-Lipoate => Enzyme N6-(lipoyl)lysine. ATP + (R)-Lipoate + Lipoyl-carrier protein E2 <=> Enzyme N6-(lipoyl)lysine + AMP + Diphosphate (R12449, EC 6.3.1.20). Catalysed by lipoate---protein ligase: lplA.

Modules complete in this genome:
- Glycine cleavage system (M00621)
- Pyruvate oxidation, pyruvate => acetyl-CoA (M00307)
- Lipoic acid biosynthesis, plants and bacteria, octanoyl-ACP => dihydrolipoyl-E2/H (M00881)
